L-tryptophan biosynthesis in Flavobacterium endophyticum

Class: Amino-acid biosynthesis. Proteins placed by automatic annotation (unreviewed entries).

Sub-pathway: L-tryptophan from chorismate
Step 2 of 5: anthranilate phosphoribosyltransferase (EC 2.4.2.18). Genes: trpD (CLV94_0021, A0A495ML04)
  N-(5-phospho-beta-D-ribosyl)anthranilate + diphosphate = 5-phospho-alpha-D-ribose 1-diphosphate + anthranilate [RHEA:11768]
Step 3 of 5: phosphoribosylanthranilate isomerase (EC 5.3.1.24). Genes: trpF (CLV94_0023, A0A495MG71)
  N-(5-phospho-beta-D-ribosyl)anthranilate = 1-(2-carboxyphenylamino)-1-deoxy-D-ribulose 5-phosphate [RHEA:21540]
Step 4 of 5: indole-3-glycerol-phosphate synthase (EC 4.1.1.48). Genes: trpC (CLV94_0022, A0A495MHS4)
  1-(2-carboxyphenylamino)-1-deoxy-D-ribulose 5-phosphate + H(+) = (1S,2R)-1-C-(indol-3-yl)glycerol 3-phosphate + CO2 + H2O [RHEA:23476]
Step 5 of 5: tryptophan synthase (EC 4.2.1.20). Genes: trpB (CLV94_0024, A0A495MJ03), trpA (CLV94_0025, A0A495MJH7)
  (1S,2R)-1-C-(indol-3-yl)glycerol 3-phosphate + L-serine = D-glyceraldehyde 3-phosphate + L-tryptophan + H2O [RHEA:10532]
